Organism: Microbacterium oryzae. Proteins placed by automatic annotation (unreviewed entries).

Member: D-alanine--D-alanine ligase (EC 6.3.2.4). Genes: ddl (D7D94_04425, A0A6I6DPW7)
  2 D-alanine + ATP = D-alanyl-D-alanine + ADP + phosphate + H(+) [RHEA:11224]
Member: UDP-N-acetylmuramate dehydrogenase (EC 1.3.1.98). Genes: murB (D7D94_13155, A0A6I6EA71)
  UDP-N-acetyl-alpha-D-muramate + NADP(+) = UDP-N-acetyl-3-O-(1-carboxyvinyl)-alpha-D-glucosamine + NADPH + H(+) [RHEA:12248]
Member: glutamate racemase (EC 5.1.1.3). Genes: murI (D7D94_04870, A0A6I6E701)
  L-glutamate = D-glutamate [RHEA:12813]
Member: UDP-N-acetylmuramoyl-L-alanine--D-glutamate ligase (EC 6.3.2.9). Genes: murD (D7D94_05565, A0A6I6E693)
  UDP-N-acetyl-alpha-D-muramoyl-L-alanine + D-glutamate + ATP = UDP-N-acetyl-alpha-D-muramoyl-L-alanyl-D-glutamate + ADP + phosphate + H(+) [RHEA:16429]
Member: UDP-N-acetylglucosamine 1-carboxyvinyltransferase (EC 2.5.1.7). Genes: murA (D7D94_04440, A0A6I6E2M4)
  phosphoenolpyruvate + UDP-N-acetyl-alpha-D-glucosamine = UDP-N-acetyl-3-O-(1-carboxyvinyl)-alpha-D-glucosamine + phosphate [RHEA:18681]
Member: UDP-N-acetylmuramate--L-alanine ligase (EC 6.3.2.8). Genes: murC (D7D94_05550, A0A6I6E7G6)
  UDP-N-acetyl-alpha-D-muramate + L-alanine + ATP = UDP-N-acetyl-alpha-D-muramoyl-L-alanine + ADP + phosphate + H(+) [RHEA:23372]
Member: UDP-N-acetylmuramoyl-tripeptide--D-alanyl-D-alanine ligase (EC 6.3.2.10). Genes: murF (D7D94_05575, A0A6I6DWF1)
  D-alanyl-D-alanine + UDP-N-acetyl-alpha-D-muramoyl-L-alanyl-gamma-D-glutamyl-meso-2,6-diaminopimelate + ATP = UDP-N-acetyl-alpha-D-muramoyl-L-alanyl-gamma-D-glutamyl-meso-2,6-diaminopimeloyl-D-alanyl-D-alanine + ADP + phosphate + H(+) [RHEA:28374]
Member: phospho-N-acetylmuramoyl-pentapeptide-transferase (EC 2.7.8.13). Genes: mraY (D7D94_05570, A0A6I6DQJ5)
  UDP-N-acetyl-alpha-D-muramoyl-L-alanyl-gamma-D-glutamyl-meso-2,6-diaminopimeloyl-D-alanyl-D-alanine + di-trans,octa-cis-undecaprenyl phosphate = di-trans,octa-cis-undecaprenyl diphospho-N-acetyl-alpha-D-muramoyl-L-alanyl-D-glutamyl-meso-2,6-diaminopimeloyl-D-alanyl-D-alanine + UMP [RHEA:28386]
Member: undecaprenyldiphospho-muramoylpentapeptide beta-N-acetylglucosaminyltransferase (EC 2.4.1.227). Genes: murG (D7D94_05555, A0A6I6DZX5)
  di-trans,octa-cis-undecaprenyl diphospho-N-acetyl-alpha-D-muramoyl-L-alanyl-D-glutamyl-meso-2,6-diaminopimeloyl-D-alanyl-D-alanine + UDP-N-acetyl-alpha-D-glucosamine = di-trans,octa-cis-undecaprenyl diphospho-[N-acetyl-alpha-D-glucosaminyl-(1->4)]-N-acetyl-alpha-D-muramoyl-L-alanyl-D-glutamyl-meso-2,6-diaminopimeloyl-D-alanyl-D-alanine + UDP + H(+) [RHEA:31227]
Other members. Genes: D7D94_02300 (A0A6I6DX02), murE (D7D94_06525, A0A6I6E137), D7D94_13845 (A0A6I6E893)

Pathway: peptidoglycan biosynthesis (cell wall biogenesis) in Microbacterium oryzae.
